Target: Hcn4
Organism: Mus musculus (translated from human by orthology)
Identifier: O70507
Protein name: Potassium/sodium hyperpolarization-activated cyclic nucleotide-gated channel 4

Regulation collected from pathway and interaction resources:
- Src (Proto-oncogene tyrosine-protein kinase Src) activates Hcn4 [PhosphoSite, SIGNOR, iPTMnet; PMID 17977941]
- Signalling regulators without a cited paper, each activates Hcn4: Kcne2 [Wang]
- Signalling regulators without a cited paper, each acts on Hcn4: Prkaca [iPTMnet]
- Mef2c induces transcription of Hcn4 [Pavlidis2021; PMID 23085412]
- Sp1 induces transcription of Hcn4 [GEREDB, TRRUST, DoRothEA confidence D; PMID 19471099]
- Phosphorylation at Ser14 by Prkaca [PhosphoSite]
- Phosphorylation at Ser99 by Prkaca [PhosphoSite]
- Phosphorylation at Ser110 by Prkaca [PhosphoSite]
- Phosphorylation at Ser117 by Prkaca [PhosphoSite]
- Phosphorylation at Tyr531 by Src [PhosphoSite, SIGNOR; PMID 17977941]
- Binding partners, no direction known: Abl1 [DOMINO, SPIKE; PMID 17474147]; Fyn [DOMINO, SPIKE; PMID 17474147]; Hcn1 [HINT, IntAct; PMID 33961781, 37207277]; Hcn2 [HINT, HPRD; PMID 12928435, 33961781]; Hcn4 [DIP, HINT, IntAct; PMID 24776929, 22006928]